MapMan bin: Solute transport > carrier-mediated transport > APC superfamily > AAAP family > amino acid transporter (ANT)
Species: Oryza brachyantha
Database: MapMan bin assignment (PLAZA 5.0)
Identifier: 24.2.3.4.4
Parent bin: Solute transport > carrier-mediated transport > APC superfamily > AAAP family

Genes assigned to this bin (3):
- LOC102706722 (amino acid transporter AVT3B-like)
- OB04G28840
- OB07G15910
